Biotin biosynthesis in Flavobacterium sangjuense

Class: Cofactor biosynthesis. Proteins placed by automatic annotation (unreviewed entries).

Sub-pathway: 7,8-diaminononanoate from 8-amino-7-oxononanoate (SAM route)
Step 1 of 1: adenosylmethionine--8-amino-7-oxononanoate transaminase (EC 2.6.1.62). Genes: bioA (GS03_00801, A0A4P7PS06)
  (8S)-8-amino-7-oxononanoate + S-adenosyl-L-methionine = S-adenosyl-4-methylsulfanyl-2-oxobutanoate + (7R,8S)-7,8-diammoniononanoate [RHEA:16861]

Sub-pathway: biotin from 7,8-diaminononanoate
Step 1 of 2: dethiobiotin synthase (EC 6.3.3.3). Genes: bioD (GS03_00800, A0A4V1CBV6)
  (7R,8S)-7,8-diammoniononanoate + CO2 + ATP = (4R,5S)-dethiobiotin + ADP + phosphate + 3 H(+) [RHEA:15805]
Step 2 of 2: biotin synthase (EC 2.8.1.6). Genes: bioB (GS03_00807, A0A4P7PR12)
  (4R,5S)-dethiobiotin + (sulfur carrier)-SH + 2 reduced [2Fe-2S]-[ferredoxin] + 2 S-adenosyl-L-methionine = (sulfur carrier)-H + biotin + 2 5'-deoxyadenosine + 2 L-methionine + 2 oxidized [2Fe-2S]-[ferredoxin] [RHEA:22060]
